Cytoskeleton organisation > microtubular network > Kinesin microtubule-based motor protein activities > motor protein (Kinesin-7)
Dioscorea dumetorum, MapMan bin assignment (PLAZA 5.0)

Identifier: 20.1.3.6
Parent bin: Cytoskeleton organisation > microtubular network > Kinesin microtubule-based motor protein activities

Genes assigned to this bin (18):
DDU002G0111, DDU019G0007, DDU053G0007, DDU097G0007, DDU102G0043, DDU252G0002, DDU252G0029, DDU285G0005, DDU440G0128, DDU500G0373, DDU512G0149, DDU556G0407, DDU613G0147, DDU613G0659, DDU637G0048, DDU693G0066, DDU765G0020, DDU823G0011
